CTP biosynthesis via salvage pathway in Halobiforma nitratireducens JCM 10879

Class: Pyrimidine metabolism. Proteins placed by automatic annotation (unreviewed entries).

Sub-pathway: CTP from cytidine
Step 1 of 3: uridine/cytidine kinase (EC 2.7.1.48). Genes: udk (C446_02732, M0MFY2)
  cytidine + ATP = CMP + ADP + H(+) [RHEA:24674]
  uridine + ATP = UMP + ADP + H(+) [RHEA:16825]
